Organism: Cereibacter ovatus. Proteins placed by automatic annotation (unreviewed entries).

Other members. Genes: efp (SAMN05878503_11135, A0A285CWZ6), efp (SAMN05878503_11732, A0A285D3U9)

Pathway: polypeptide chain elongation (protein biosynthesis) in Cereibacter ovatus.
